L-threonine biosynthesis in Cuspidothrix issatschenkoi CHARLIE-1

Class: Amino-acid biosynthesis. Proteins placed by automatic annotation (unreviewed entries).

Sub-pathway: L-threonine from L-aspartate
Step 1 of 5: aspartate kinase (EC 2.7.2.4). Genes: CUN59_03165 (A0A2S6CY18)
  L-aspartate + ATP = 4-phospho-L-aspartate + ADP [RHEA:23776]
Step 2 of 5: aspartate-semialdehyde dehydrogenase (EC 1.2.1.11). Genes: asd (CUN59_16960, A0A2S6CR27)
  L-aspartate 4-semialdehyde + phosphate + NADP(+) = 4-phospho-L-aspartate + NADPH + H(+) [RHEA:24284]
Step 3 of 5: homoserine dehydrogenase (EC 1.1.1.3). Genes: CUN59_05875 (A0A2S6CWV5)
  L-homoserine + NADP(+) = L-aspartate 4-semialdehyde + NADPH + H(+) [RHEA:15761]
Step 4 of 5: homoserine kinase (EC 2.7.1.39). Genes: thrB (CUN59_13855, A0A2S6CT19)
  L-homoserine + ATP = O-phospho-L-homoserine + ADP + H(+) [RHEA:13985]
Step 5 of 5: threonine synthase (EC 4.2.3.1). Genes: CUN59_08125 (A0A2S6CVJ6)
  O-phospho-L-homoserine + H2O = L-threonine + phosphate [RHEA:10840]
